Carbon fixation pathways in prokaryotes - Streptomyces kanamyceticus
KEGG pathway ska00720
Organism: Streptomyces kanamyceticus (Prokaryotes > Bacteria > Actinomycetota > Streptomyces)
Derived from the reference map by orthology, which does not show that the pathway is active here.
Class: Metabolism > Energy metabolism

Phosphate acetyltransferase-acetate kinase pathway, acetyl-CoA => acetate (module M00579, complete in this genome):
Step 1: Acetyl-CoA <=> Acetyl phosphate. Acetyl-CoA + Orthophosphate <=> CoA + Acetyl phosphate (R00230, EC 2.3.1.8). Catalysed by phosphate acetyltransferase: CP970_13340.
Step 2: Acetyl phosphate <=> Acetate. ATP + Acetate <=> ADP + Acetyl phosphate (R00315, EC 2.7.2.1). Catalysed by acetate kinase: CP970_13345.

Reductive citrate cycle (Arnon-Buchanan cycle) (module M00173, partly present):
Step 1: Acetyl-CoA => Pyruvate. 2 Reduced ferredoxin + Acetyl-CoA + CO2 + 2 H+ <=> 2 Oxidized ferredoxin + Pyruvate + CoA (R01196, EC 1.2.7.11). Catalysed by 2-oxoglutarate/2-oxoacid ferredoxin oxidoreductase subunit alpha: CP970_17690; 2-oxoglutarate/2-oxoacid ferredoxin oxidoreductase subunit beta: CP970_17695.
Step 2: Pyruvate => Phosphoenolpyruvate. ATP + Pyruvate + Orthophosphate <=> AMP + Phosphoenolpyruvate + Diphosphate (R00206, EC 2.7.9.1). Catalysed by pyruvate, orthophosphate dikinase: CP970_29700.
Step 3: Phosphoenolpyruvate => Oxaloacetate. Orthophosphate + Oxaloacetate <=> H2O + Phosphoenolpyruvate + CO2 (R00345, EC 4.1.1.31). Catalysed by phosphoenolpyruvate carboxylase: CP970_25710.
Step 4: Oxaloacetate => (S)-Malate. (S)-Malate + NAD+ <=> Oxaloacetate + NADH + H+ (R00342, EC 1.1.1.37). Catalysed by malate dehydrogenase: CP970_16700.
Step 5: (S)-Malate <=> Fumarate. (S)-Malate <=> Fumarate + H2O (R01082, EC 4.2.1.2). Catalysed by fumarate hydratase, class I: CP970_15380; fumarate hydratase, class II: CP970_15390.
Step 6: Fumarate <=> Succinate. Quinone + Succinate <=> Hydroquinone + Fumarate (R02164, EC 1.3.5.1). Catalysed by succinate dehydrogenase flavoprotein subunit: CP970_03040, CP970_15130, CP970_16455; succinate dehydrogenase iron-sulfur subunit: CP970_03035, CP970_15135, CP970_16460; succinate dehydrogenase cytochrome b subunit: CP970_03045, sdhC (CP970_16445); succinate dehydrogenase membrane anchor subunit: CP970_16450.
Step 7: Succinate => Succinyl-CoA. ATP + Succinate + CoA <=> ADP + Orthophosphate + Succinyl-CoA (R00405, EC 6.2.1.5). Catalysed by succinyl-CoA synthetase alpha subunit: sucD (CP970_05370), sucD (CP970_16765); succinyl-CoA synthetase beta subunit: CP970_05375, CP970_16770.
Step 8: Succinyl-CoA => 2-Oxoglutarate. 2 Reduced ferredoxin + Succinyl-CoA + CO2 + 2 H+ <=> 2 Oxidized ferredoxin + 2-Oxoglutarate + CoA (R01197, EC 1.2.7.11, 1.2.7.3). Catalysed by 2-oxoglutarate/2-oxoacid ferredoxin oxidoreductase subunit alpha: CP970_17690; 2-oxoglutarate/2-oxoacid ferredoxin oxidoreductase subunit beta: CP970_17695.
Step 9: 2-Oxoglutarate => Isocitrate. Isocitrate + NADP+ <=> 2-Oxoglutarate + CO2 + NADPH + H+ (R00267, EC 1.1.1.42). Catalysed by isocitrate dehydrogenase: CP970_35840.
Step 10: Isocitrate => cis-Aconitate. Isocitrate <=> cis-Aconitate + H2O (R01900, EC 4.2.1.3). Catalysed by aconitate hydratase A / 2-methylisocitrate dehydratase: acnA (CP970_10270).
Step 11: cis-Aconitate => Citrate. Citrate <=> cis-Aconitate + H2O (R01325, EC 4.2.1.3). Catalysed by aconitate hydratase A / 2-methylisocitrate dehydratase: acnA.
Step 12: Citrate => (3S)-Citryl-CoA. Reaction R01322. No gene is listed for this step.
Step 13: (3S)-Citryl-CoA => Oxaloacetate + Acetyl-CoA. Reaction R00354. No gene is listed for this step.

Further reactions:
  Acetyl-CoA => Malonyl-CoA. ATP + Acetyl-CoA + HCO3- <=> ADP + Orthophosphate + Malonyl-CoA (R00742, EC 6.4.1.2). Catalysed by acetyl-CoA carboxylase, biotin carboxylase subunit: CP970_07325; acetyl-CoA carboxylase biotin carboxyl carrier protein: CP970_07305.
  (S)-Methylmalonyl-CoA => (R)-Methylmalonyl-CoA. (R)-Methylmalonyl-CoA <=> (S)-Methylmalonyl-CoA (R02765, EC 5.1.99.1). Catalysed by methylmalonyl-CoA/ethylmalonyl-CoA epimerase: mce (CP970_13520).
  (R)-Methylmalonyl-CoA <=> Succinyl-CoA (R00833, EC 5.4.99.2). Catalysed by methylmalonyl-CoA mutase: CP970_40850, CP970_40855; methylmalonyl-CoA mutase, N-terminal domain: CP970_16355.
  Acetoacetyl-CoA => Acetyl-CoA. 2 Acetyl-CoA <=> CoA + Acetoacetyl-CoA (R00238, EC 2.3.1.9). Catalysed by acetyl-CoA C-acetyltransferase: CP970_01105, CP970_04595, CP970_13515, CP970_18370, CP970_25980.
  10-Formyltetrahydrofolate => 5,10-Methenyltetrahydrofolate. 5,10-Methenyltetrahydrofolate + H2O <=> 10-Formyltetrahydrofolate + H+ (R01655, EC 3.5.4.9). Catalysed by methylenetetrahydrofolate dehydrogenase (NADP+) / methenyltetrahydrofolate cyclohydrolase: CP970_16730.
  5,10-Methenyltetrahydrofolate => 5,10-Methylenetetrahydrofolate. 5,10-Methylenetetrahydrofolate + NADP+ <=> 5,10-Methenyltetrahydrofolate + NADPH (R01220, EC 1.5.1.5). Catalysed by methylenetetrahydrofolate dehydrogenase (NADP+) / methenyltetrahydrofolate cyclohydrolase: CP970_16730.
  5,10-Methylenetetrahydrofolate => 5-Methyltetrahydrofolate. 5-Methyltetrahydrofolate + NAD+ <=> 5,10-Methylenetetrahydrofolate + NADH + H+ (R07168, EC 1.5.1.54). Catalysed by methylenetetrahydrofolate reductase (NADH): metF (CP970_32150).
  Acetate => Acetyl-CoA. ATP + Acetate + CoA <=> AMP + Diphosphate + Acetyl-CoA (R00235, EC 6.2.1.1). Catalysed by acetyl-CoA synthetase: CP970_08520, acs (CP970_19675).

Modules complete in this genome:
  Phosphate acetyltransferase-acetate kinase pathway, acetyl-CoA => acetate (M00579)
